Pathway: Ubiquinone and other terpenoid-quinone biosynthesis - Crocuta crocuta (spotted hyena)
KEGG pathway ccru00130
Organism: Crocuta crocuta (spotted hyena) (Eukaryotes > Animals > Mammals > Carnivora)
The steps and any description are KEGG's general ones. This genome's genes are matched to them by orthology.
Only part of this genome's gene assignments is listed here.
Class: Metabolism > Metabolism of cofactors and vitamins

Ubiquinone (UQ), also called coenzyme Q, and plastoquinone (PQ) are electron carriers in oxidative phosphorylation and photosynthesis, respectively. The quinoid nucleus of ubiquinone is derived from the shikimate pathway; 4-hydroxybenzoate is directly formed from chorismate in bacteria, while it can be formed from either chorismate or tyrosine in yeast. The following biosynthesis of terpenoid moiety involves reactions of prenylation, decarboxylation, and three hydroxylations alternating with three methylations. The order of these reactions are somewhat different between bacteria and yeast. Phylloquinone (vitamin K1), menaquinone (vitamin K2), and tocopherol (vitamin E) are fat-soluble vitamins. Phylloquinone is a compound present in all photosynthetic plants serving as a cofactor for photosystem I-mediated electron transport. Menaquinone is an obligatory component of the electron-transfer pathway in bacteria.

Ubiquinone biosynthesis, eukaryotes, 4-hydroxybenzoate + polyprenyl-PP => ubiquinone (module M00128, complete in this genome):
1. 4-Hydroxybenzoate + all-trans-Polyprenyl diphosphate => 4-Hydroxy-3-polyprenylbenzoate. all-trans-Polyprenyl diphosphate + 4-Hydroxybenzoate <=> 4-Hydroxy-3-polyprenylbenzoate + Diphosphate (R05000, EC 2.5.1.39). Catalysed by 4-hydroxybenzoate polyprenyltransferase: COQ2 (144240433).
2. 4-Hydroxy-3-polyprenylbenzoate => 3,4-Dihydroxy-5-polyprenylbenzoate. Reaction R08770.
3. 3,4-Dihydroxy-5-polyprenylbenzoate => 3-Methoxy-4-hydroxy-5-polyprenylbenzoate. 3,4-Dihydroxy-5-polyprenylbenzoate + S-Adenosyl-L-methionine <=> 3-Methoxy-4-hydroxy-5-polyprenylbenzoate + S-Adenosyl-L-homocysteine (R08771, EC 2.1.1.114). Catalysed by polyprenyldihydroxybenzoate methyltransferase / 3-demethylubiquinol 3-O-methyltransferase: COQ3 (144232056).
4. 3-Methoxy-4-hydroxy-5-polyprenylbenzoate => 2-Polyprenyl-6-methoxyphenol. 3-Methoxy-4-hydroxy-5-polyprenylbenzoate <=> 2-Polyprenyl-6-methoxyphenol + CO2 (R08772, EC 4.1.1.130). Catalysed by 4-hydroxy-3-methoxy-5-polyprenylbenzoate decarboxylase: COQ4 (144234937).
5. 2-Polyprenyl-6-methoxyphenol => 2-Methoxy-6-all-trans-polyprenyl-1,4-benzoquinol. Reaction R13426.
6. 2-Methoxy-6-all-trans-polyprenyl-1,4-benzoquinol => 5-Methoxy-2-methyl-3-(all-trans-polyprenyl)benzene-1,4-diol. Reaction R09737.
7. 5-Methoxy-2-methyl-3-(all-trans-polyprenyl)benzene-1,4-diol <=> 2-Polyprenyl-3-methyl-6-methoxy-1,4-benzoquinone. Reaction R13456.
8. 2-Polyprenyl-3-methyl-6-methoxy-1,4-benzoquinone => 2-Polyprenyl-3-methyl-5-hydroxy-6-methoxy-1,4-benzoquinone. 2-Polyprenyl-3-methyl-6-methoxy-1,4-benzoquinone + NADH + Oxygen <=> 2-Polyprenyl-3-methyl-5-hydroxy-6-methoxy-1,4-benzoquinone + NAD+ + H2O (R13408, EC 1.14.13.253). Catalysed by 3-demethoxyubiquinone 3-hydroxylase (NADH): COQ7 (144239257).
9. 2-Polyprenyl-3-methyl-5-hydroxy-6-methoxy-1,4-benzoquinone <=> Ubiquinone. 2-Polyprenyl-3-methyl-5-hydroxy-6-methoxy-1,4-benzoquinone + S-Adenosyl-L-methionine <=> Ubiquinone + S-Adenosyl-L-homocysteine (R08781, EC 2.1.1.64). Catalysed by polyprenyldihydroxybenzoate methyltransferase / 3-demethylubiquinol 3-O-methyltransferase: COQ3.

Further reactions:
- Phylloquinol => Vitamin K1 epoxide. Gla protein + Vitamin K1 epoxide + H2O <=> Gla protein precursor + Phylloquinol + CO2 + Oxygen (R05144, EC 4.1.1.90). Catalysed by vitamin K-dependent gamma-carboxylase: GGCX (144221453).
- Vitamin K1 epoxide => Phylloquinone. Phylloquinone + Oxidized dithiothreitol + H2O <=> Vitamin K1 epoxide + Dithiothreitol (R03511, EC 1.17.4.4). Catalysed by vitamin-K-epoxide reductase (warfarin-sensitive): VKORC1 (144228462), VKORC1L1 (144242848).
- Phylloquinone => Phylloquinol. Phylloquinone + NADH + H+ <=> Phylloquinol + NAD+ (R03816, EC 1.6.5.2). Catalysed by NAD(P)H dehydrogenase (quinone): NQO1 (144224594).
- Menaquinol => 2,3-Epoxymenaquinone. 2,3-Epoxymenaquinone + Gla protein + H2O <=> Menaquinol + Gla protein precursor + CO2 + Oxygen (R09991, EC 4.1.1.90). Catalysed by vitamin K-dependent gamma-carboxylase: GGCX.
- 2,3-Epoxymenaquinone => Menaquinone. 2,3-Epoxymenaquinone + Dithiothreitol <=> Menaquinone + Oxidized dithiothreitol + H2O (R09992, EC 1.17.4.4). Catalysed by vitamin-K-epoxide reductase (warfarin-sensitive): VKORC1, VKORC1L1.
- Menaquinone => Menaquinol. Menaquinone + H+ + NADH <=> Menaquinol + NAD+ (R02964, EC 1.6.5.2). Catalysed by NAD(P)H dehydrogenase (quinone): NQO1.
- L-Tyrosine => 3-(4-Hydroxyphenyl)pyruvate. L-Tyrosine + 2-Oxoglutarate <=> 3-(4-Hydroxyphenyl)pyruvate + L-Glutamate (R00734, EC 2.6.1.5). Catalysed by tyrosine aminotransferase: TAT (144225175).
- 2-Hexaprenyl-3-methyl-5-hydroxy-6-methoxy-1,4-benzoquinone => Ubiquinone. 2-Hexaprenyl-3-methyl-5-hydroxy-6-methoxy-1,4-benzoquinone + S-Adenosyl-L-methionine <=> Ubiquinone-6 + S-Adenosyl-L-homocysteine (R02175, EC 2.1.1.64). Catalysed by polyprenyldihydroxybenzoate methyltransferase / 3-demethylubiquinol 3-O-methyltransferase: COQ3.
- S-Adenosyl-L-methionine + 3-Demethylubiquinone-9 <=> S-Adenosyl-L-homocysteine + Ubiquinone-9 (R07235, EC 2.1.1.64). Catalysed by polyprenyldihydroxybenzoate methyltransferase / 3-demethylubiquinol 3-O-methyltransferase: COQ3.

Modules complete in this genome:
- Ubiquinone biosynthesis, eukaryotes, 4-hydroxybenzoate + polyprenyl-PP => ubiquinone (M00128)
